7-cyano-7-deazaguanine biosynthesis in Brasilonema sennae CENA114

Class: Purine metabolism. Proteins placed by automatic annotation (unreviewed entries).

Member: 6-carboxytetrahydropterin synthase (EC 4.1.2.50). Genes: DP114_16935 (A0A856MDI7)
  7,8-dihydroneopterin 3'-triphosphate + H2O = 6-carboxy-5,6,7,8-tetrahydropterin + triphosphate + acetaldehyde + 2 H(+) [RHEA:27966]
Member: 7-carboxy-7-deazaguanine synthase (EC 4.3.99.3). Genes: queE (DP114_25930, A0A856ML91)
  6-carboxy-5,6,7,8-tetrahydropterin + H(+) = 7-carboxy-7-carbaguanine + NH4(+) [RHEA:27974]
Member: 7-cyano-7-deazaguanine synthase (EC 6.3.4.20). Genes: queC (DP114_14475, A0A856MGZ9)
  7-carboxy-7-carbaguanine + NH4(+) + 2 ATP = 7-cyano-7-carbaguanine + 2 AMP + 2 diphosphate + 2 H(+) [RHEA:27982]
